Organism: Citrullus lanatus subsp. vulgaris cv. Charleston Gray
Source: WatermelonCyc enzyme list, placed on PMN pathways by enzyme name (computationally predicted pathway/genome database)

Reactions in order:
1. violaxanthin => trans-neoxanthin (EC 5.3.99.9)
   enzyme: neoxanthin synthase, encoded by CLCG05G011670
2. trans-neoxanthin => 9'-cis-neoxanthin (EC 5.2.1)
   no enzyme is linked to this step in the database

Genes (1): CLCG05G011670

The pathway described above is: neoxanthin biosynthesis

Identifier: PWY-6809
Pathway class: C40 Carotenoid Biosynthesis
Linked pathways: violaxanthin -> violaxanthin, antheraxanthin and zeaxanthin interconversion
Expected taxonomic range: Viridiplantae
References: PMID 11029576, 11094161

Summary (from the reference record of this pathway):
Neoxanthin is an allenic xanthophyll recognized as the last product of carotenoid synthesis in green plants [PMID 11029576]. Neoxanthin is believed to play two key roles: i) it is a part of the light-harvesting complex (LHC) ii) it is a precursor to the plant growth hormone abscisic acid (ABA) [PMID 11094161]. Loss of neoxanthin in parasitic plants like Cuscuta, and its impact on LHC, is under investigations [PMID 14610095]. Neoxanthin synthase catalyzes the conversion of the di-epoxidated precursor violaxanthin into trans-neoxanthin. The enzyme has been isolated from Solanum tuberosum (potato) and Solanum lycopersicum (tomato)" [PMID 11029576].
